Organism: Selaginella moellendorffii
Source: MapMan bin assignment (PLAZA 5.0)

Genes assigned to this bin (37):
SMO358G0415, SMO165G0055, SMO196G0264, SMO367G0057, SMO164G0221, SMO358G0594, SMO115G0334, SMO347G0334, SMO118G0022, SMO145G0252, SMO164G0125, SMO169G0311, SMO358G0684, SMO367G0547, SMO340G0035, SMO358G0103, SMO145G0163, SMO364G0793, SMO347G0217, SMO145G0149, SMO304G0129, SMO358G0184, SMO367G0010, SMO201G0122, SMO202G0047,
SMO164G0028, SMO239G0017, SMO367G0730, SMO143G0021, SMO367G1086, SMO118G0417, SMO229G0013, SMO367G0760, SMO134G0234, SMO292G0010, SMO115G0043, SMO143G0178

MapMan bin: Enzyme classification > EC_1 oxidoreductases > EC_1.3 oxidoreductase acting on CH-CH group of donor
Identifier: 50.1.3
Parent bin: Enzyme classification > EC_1 oxidoreductases
